L-tryptophan biosynthesis in Chryseobacterium phosphatilyticum

Class: Amino-acid biosynthesis. Proteins placed by automatic annotation (unreviewed entries).

Sub-pathway: L-tryptophan from chorismate
Step 2 of 5: anthranilate phosphoribosyltransferase (EC 2.4.2.18). Genes: trpD (C1631_014195, A0A316X7H9)
  N-(5-phospho-beta-D-ribosyl)anthranilate + diphosphate = 5-phospho-alpha-D-ribose 1-diphosphate + anthranilate [RHEA:11768]
Step 3 of 5: phosphoribosylanthranilate isomerase (EC 5.3.1.24). Genes: trpF (C1631_014185, A0A316X6A7)
  N-(5-phospho-beta-D-ribosyl)anthranilate = 1-(2-carboxyphenylamino)-1-deoxy-D-ribulose 5-phosphate [RHEA:21540]
Step 4 of 5: indole-3-glycerol-phosphate synthase (EC 4.1.1.48). Genes: trpC (C1631_014190, A0A316XD11)
  1-(2-carboxyphenylamino)-1-deoxy-D-ribulose 5-phosphate + H(+) = (1S,2R)-1-C-(indol-3-yl)glycerol 3-phosphate + CO2 + H2O [RHEA:23476]
Step 5 of 5: tryptophan synthase (EC 4.2.1.20). Genes: trpB (C1631_014175, A0A316X5V2), trpA (C1631_014170, A0A316X6Q0)
  (1S,2R)-1-C-(indol-3-yl)glycerol 3-phosphate + L-serine = D-glyceraldehyde 3-phosphate + L-tryptophan + H2O [RHEA:10532]
